Organism: Rhodovulum marinum. Proteins placed by automatic annotation (unreviewed entries).

Member: molybdopterin synthase (EC 2.8.1.12). Genes: EV662_101606 (A0A4R2Q6P2)
  2 [molybdopterin-synthase sulfur-carrier protein]-C-terminal-Gly-aminoethanethioate + cyclic pyranopterin phosphate + H2O = molybdopterin + 2 [molybdopterin-synthase sulfur-carrier protein]-C-terminal Gly-Gly + 2 H(+) [RHEA:26333]
Member: molybdopterin molybdotransferase (EC 2.10.1.1). Genes: EV662_10272 (A0A4R2Q7V8)
  adenylyl-molybdopterin + molybdate = Mo-molybdopterin + AMP + H(+) [RHEA:35047]
Member: GTP 3',8-cyclase (EC 4.1.99.22). Genes: moaA (EV662_102211, A0A4R2Q3N3)
  GTP + AH2 + S-adenosyl-L-methionine = (8S)-3',8-cyclo-7,8-dihydroguanosine 5'-triphosphate + 5'-deoxyadenosine + L-methionine + A + H(+) [RHEA:49576]
Member: cyclic pyranopterin monophosphate synthase (EC 4.6.1.17). Genes: moaC (EV662_10271, A0A4R2Q2W3)
  (8S)-3',8-cyclo-7,8-dihydroguanosine 5'-triphosphate = cyclic pyranopterin phosphate + diphosphate [RHEA:49580]
Other members. Genes: EV662_102242 (A0A4R2Q3Q8), EV662_101592 (A0A4R2Q900)

Pathway: molybdopterin biosynthesis (cofactor biosynthesis) in Rhodovulum marinum.
